Hydrogen sulfide biosynthesis in Nitrospirillum viridazoti CBAmc

Class: Sulfur metabolism. Proteins placed by automatic annotation (unreviewed entries).

Sub-pathway: sulfite from sulfate
Step 1 of 3: sulfate adenylyltransferase (EC 2.7.7.4). Genes: cysD (Y958_17675, A0A248JZF9)
  sulfate + ATP + H(+) = adenosine 5'-phosphosulfate + diphosphate [RHEA:18133]
Step 1 of 3: sulfate adenylyltransferase (EC 2.7.7.4); adenylyl-sulfate kinase (EC 2.7.1.25). Genes: cysN (Y958_17670, A0A248JXY0)
  sulfate + ATP + H(+) = adenosine 5'-phosphosulfate + diphosphate [RHEA:18133]
  adenosine 5'-phosphosulfate + ATP = 3'-phosphoadenylyl sulfate + ADP + H(+) [RHEA:24152]
